Target: PSMA4
Organism: Homo sapiens
Evidence: text mining, prediction, high-throughput screens or automatic expansion of pathway diagrams; not curated as such by hand
Identifier: P25789
Protein name: Proteasome subunit alpha type-4

Text-mined or predicted regulation:
CREM (cAMP-responsive element modulator) induces transcription of PSMA4 [ExTRI; PMID 14534319]
Transcription factors without a cited paper, each regulates transcription of PSMA4: E2F1 [ARACNe-GTEx, RegNetwork, TRED, DoRothEA confidence D]; ETS1, GATA2 [PAZAR, DoRothEA confidence D]; STAT1 [ARACNe-GTEx, PAZAR, DoRothEA confidence D]